5-phospho-alpha-D-ribose 1-diphosphate biosynthesis in Brevibacterium picturae

Class: Metabolic intermediate biosynthesis. Proteins placed by automatic annotation (unreviewed entries).

Sub-pathway: 5-phospho-alpha-D-ribose 1-diphosphate from D-ribose 5-phosphate (route I)
Step 1 of 1: ribose-phosphate diphosphokinase (EC 2.7.6.1). Genes: prs (SAMN04489751_0515, A0A1H1M2C4)
  D-ribose 5-phosphate + ATP = 5-phospho-alpha-D-ribose 1-diphosphate + AMP + H(+) [RHEA:15609]
